Tetrahydrofolate biosynthesis in Jeotgalibaca arthritidis

Class: Cofactor biosynthesis. Proteins placed by automatic annotation (unreviewed entries).

Sub-pathway: 5,6,7,8-tetrahydrofolate from 7,8-dihydrofolate
Step 1 of 1: dihydrofolate reductase (EC 1.5.1.3). Genes: G7057_01175 (A0A6G7K8B2), G7057_10685 (A0A6G7KCC7)
  (6S)-5,6,7,8-tetrahydrofolate + NADP(+) = 7,8-dihydrofolate + NADPH + H(+) [RHEA:15009]
